Organism: Paraburkholderia largidicola. Proteins placed by automatic annotation (unreviewed entries).

Member: tRNA (guanine(46)-N(7))-methyltransferase (EC 2.1.1.33). Genes: trmB (PPGU16_06680, A0A7I8BH93)
  guanosine(46) in tRNA + S-adenosyl-L-methionine = N(7)-methylguanosine(46) in tRNA + S-adenosyl-L-homocysteine [RHEA:42708]

Pathway: N(7)-methylguanine-tRNA biosynthesis (trna modification) in Paraburkholderia largidicola.
